Organism: Streptomyces chromofuscus. Proteins placed by automatic annotation (unreviewed entries).

Other members. Genes: IPT68_20595 (A0A7M2T0R1)

Pathway: acetoin degradation (ketone degradation) in Streptomyces chromofuscus.
